A KEGG organism pathway
Organism: Halovivax ruber (Prokaryotes > Archaea > Methanobacteriota > Halovivax)
The steps and any description are KEGG's general ones. This genome's genes are matched to them by orthology.

Reaction sequence 1:
1. Pyruvate => (S)-2-Acetolactate. (S)-2-Acetolactate + CO2 <=> 2 Pyruvate (R00226, EC 2.2.1.6). Catalysed by acetolactate synthase I/II/III large subunit: Halru_0018, Halru_3042, Halru_0884, Halru_2609, Halru_1670; acetolactate synthase I/III small subunit: Halru_2610.
2. (S)-2-Acetolactate <=> 3-Hydroxy-3-methyl-2-oxobutanoic acid (R05071, EC 1.1.1.86). Catalysed by ketol-acid reductoisomerase: Halru_2611.
3. 3-Hydroxy-3-methyl-2-oxobutanoic acid <=> (R)-2,3-Dihydroxy-3-methylbutanoate. (R)-2,3-Dihydroxy-3-methylbutanoate + NADP+ <=> 3-Hydroxy-3-methyl-2-oxobutanoic acid + NADPH + H+ (R04440, EC 1.1.1.86). Catalysed by ketol-acid reductoisomerase: Halru_2611.
Alternative to steps 2-3: (S)-2-Acetolactate => (R)-2,3-Dihydroxy-3-methylbutanoate. (R)-2,3-Dihydroxy-3-methylbutanoate + NADP+ <=> (S)-2-Acetolactate + NADPH + H+ (R04439, EC 1.1.1.86). Catalysed by ketol-acid reductoisomerase: Halru_2611.
4. (R)-2,3-Dihydroxy-3-methylbutanoate => 3-Methyl-2-oxobutanoic acid. (R)-2,3-Dihydroxy-3-methylbutanoate <=> 3-Methyl-2-oxobutanoic acid + H2O (R04441, EC 4.2.1.9). Catalysed by dihydroxy-acid dehydratase: Halru_2616.
5. 3-Methyl-2-oxobutanoic acid => L-Valine. L-Valine + 2-Oxoglutarate <=> 3-Methyl-2-oxobutanoic acid + L-Glutamate (R01214, EC 2.6.1.42). Catalysed by branched-chain amino acid aminotransferase: Halru_2466, Halru_2252.
6. New starting compound: 2-Oxobutanoate => (S)-2-Aceto-2-hydroxybutanoate. Pyruvate + 2-Oxobutanoate <=> (S)-2-Aceto-2-hydroxybutanoate + CO2 (R08648, EC 2.2.1.6). Catalysed by acetolactate synthase I/II/III large subunit: Halru_0018, Halru_3042, Halru_0884, Halru_2609, Halru_1670; acetolactate synthase I/III small subunit: Halru_2610.
7. (S)-2-Aceto-2-hydroxybutanoate <=> (R)-3-Hydroxy-3-methyl-2-oxopentanoate (R05069, EC 1.1.1.86). Catalysed by ketol-acid reductoisomerase: Halru_2611.
8. (R)-3-Hydroxy-3-methyl-2-oxopentanoate <=> (R)-2,3-Dihydroxy-3-methylpentanoate. (R)-2,3-Dihydroxy-3-methylpentanoate + NADP+ <=> (R)-3-Hydroxy-3-methyl-2-oxopentanoate + NADPH + H+ (R05068, EC 1.1.1.86). Catalysed by ketol-acid reductoisomerase: Halru_2611.
9. (R)-2,3-Dihydroxy-3-methylpentanoate => (S)-3-Methyl-2-oxopentanoic acid. (R)-2,3-Dihydroxy-3-methylpentanoate <=> (S)-3-Methyl-2-oxopentanoic acid + H2O (R05070, EC 4.2.1.9). Catalysed by dihydroxy-acid dehydratase: Halru_2616.
10. (S)-3-Methyl-2-oxopentanoic acid => L-Isoleucine. L-Isoleucine + 2-Oxoglutarate <=> (S)-3-Methyl-2-oxopentanoic acid + L-Glutamate (R02199, EC 2.6.1.42). Catalysed by branched-chain amino acid aminotransferase: Halru_2466, Halru_2252.

Reaction sequence 2 (genes listed for only part of it):
1. Pyruvate => (R)-2-Methylmalate. Reaction R07399. No gene is listed for this step.
2. (R)-2-Methylmalate => 2-Methylmaleate. (R)-2-Methylmalate <=> 2-Methylmaleate + H2O (R03896, EC 4.2.1.35). Catalysed by 3-isopropylmalate/(R)-2-methylmalate dehydratase large subunit: Halru_2613; 3-isopropylmalate/(R)-2-methylmalate dehydratase small subunit: Halru_2614.
3. 2-Methylmaleate => D-erythro-3-Methylmalate. 2-Methylmaleate + H2O <=> D-erythro-3-Methylmalate (R03898, EC 4.2.1.35). Catalysed by 3-isopropylmalate/(R)-2-methylmalate dehydratase large subunit: Halru_2613; 3-isopropylmalate/(R)-2-methylmalate dehydratase small subunit: Halru_2614.
4. D-erythro-3-Methylmalate => 2-Oxobutanoate. 2-Oxobutanoate + CO2 + NADH + H+ <=> D-erythro-3-Methylmalate + NAD+ (R00994, EC 1.1.1.85). Catalysed by 3-isopropylmalate dehydrogenase: Halru_2615.

Reaction sequence 3 (genes listed for only part of it):
1. 3-Methyl-2-oxobutanoic acid + Acetyl-CoA => alpha-Isopropylmalate. Reaction R01213. No gene is listed for this step.
2. alpha-Isopropylmalate <=> (2R,3S)-3-Isopropylmalate. alpha-Isopropylmalate <=> 2-Isopropylmaleate + H2O (R03968, EC 4.2.1.33). Catalysed by 3-isopropylmalate/(R)-2-methylmalate dehydratase large subunit: Halru_2613; 3-isopropylmalate/(R)-2-methylmalate dehydratase small subunit: Halru_2614. Then: (2R,3S)-3-Isopropylmalate <=> 2-Isopropylmaleate + H2O (R04001, EC 4.2.1.33). Catalysed by 3-isopropylmalate/(R)-2-methylmalate dehydratase large subunit: Halru_2613; 3-isopropylmalate/(R)-2-methylmalate dehydratase small subunit: Halru_2614.
3. (2R,3S)-3-Isopropylmalate => 4-Methyl-2-oxopentanoate. (2R,3S)-3-Isopropylmalate + NAD+ <=> (2S)-2-Isopropyl-3-oxosuccinate + NADH + H+ (R04426, EC 1.1.1.85). Catalysed by 3-isopropylmalate dehydrogenase: Halru_2615. Then: 4-Methyl-2-oxopentanoate + CO2 <=> (2S)-2-Isopropyl-3-oxosuccinate (R01652). Non-enzymatic.

Further reactions:
L-Threonine => 2-Oxobutanoate. L-Threonine <=> 2-Oxobutanoate + Ammonia (R00996, EC 4.3.1.19). Catalysed by threonine dehydratase: Halru_0170, Halru_2557.
3-Methyl-2-oxobutanoic acid => L-Valine. L-Valine + H2O + NAD+ <=> 3-Methyl-2-oxobutanoic acid + Ammonia + NADH + H+ (R01434, EC 1.4.1.9). Catalysed by leucine dehydrogenase: Halru_2629.
(S)-3-Methyl-2-oxopentanoic acid => L-Isoleucine. L-Isoleucine + NAD+ + H2O <=> (S)-3-Methyl-2-oxopentanoic acid + Ammonia + NADH + H+ (R02196, EC 1.4.1.9). Catalysed by leucine dehydrogenase: Halru_2629.
L-Leucine <=> 4-Methyl-2-oxopentanoate. L-Leucine + H2O + NAD+ <=> 4-Methyl-2-oxopentanoate + Ammonia + NADH + H+ (R01088, EC 1.4.1.9). Catalysed by leucine dehydrogenase: Halru_2629.
L-Leucine <=> 4-Methyl-2-oxopentanoate. L-Leucine + 2-Oxoglutarate <=> 4-Methyl-2-oxopentanoate + L-Glutamate (R01090, EC 2.6.1.42). Catalysed by branched-chain amino acid aminotransferase: Halru_2466, Halru_2252.

Name of this pathway: Valine, leucine and isoleucine biosynthesis - Halovivax ruber
KEGG pathway hru00290
Class: Metabolism > Amino acid metabolism

Modules complete in this genome:
Valine/isoleucine biosynthesis, pyruvate => valine / 2-oxobutanoate => isoleucine (M00019)
Isoleucine biosynthesis, threonine => 2-oxobutanoate => isoleucine (M00570)
